Thymidylate biosynthesis in Candidatus Cloacimonas acidaminovorans Evry

Genome GCF_000146065.2 (Other_Bacteria); 4 of 7 orthologous groups present.

- NrdD, Anaerobic ribonucleoside-triphosphate reductase (COG1328; EC 1.1.98.6): CLOAM_RS05930 (WP_044279001.1, 708 aa)
- Dut, dUTP pyrophosphatase (dUTPase) (COG0756; EC 3.6.1.23): CLOAM_RS01570 (WP_015424093.1, 144 aa)
- ThyX, Thymidylate synthase, FAD-dependent (COG1351; EC 2.1.1.148): CLOAM_RS05885 (WP_015424962.1, 470 aa)
- Tmk, Thymidylate kinase (COG0125; EC 2.7.4.9): CLOAM_RS01710 (WP_320408536.1, 229 aa)
Not found in this genome: Dcd (COG0717), Dut2 (COG4508), ThyA (COG0207)
